# Multi-process regulation > calcium-dependent signalling > SnRK2-interacting calcium sensor activities > SRC2-clade calcium sensor

Organism: Musa acuminata
Source: MapMan bin assignment (PLAZA 5.0)

Genes assigned to this bin (3):
- Ma03_g03740
- Ma09_g12240
- Ma10_g17740

Identifier: 27.7.3.4
Parent bin: Multi-process regulation > calcium-dependent signalling > SnRK2-interacting calcium sensor activities
